Organism: Anoxybacter fermentans DY22613, genome GCF_003991135.1 (Clostridia); 7 of 37 orthologous groups of one pathway present.

- FlgN, Flagellar biosynthesis/type III secretory pathway chaperone FlgN (COG3418): BBF96_RS11295 (WP_127017254.1, 164 aa)
- MltE, Lytic murein transglycosylase or regulatory protein (may contain LysM/invasin domain), includes type III secretion system proteins IagB/IpgF/YsaH (COG0741): BBF96_RS10275 (WP_127017064.1, 188 aa)
- SctL, Flagellar biosynthesis/Type III secretion system stator protein FliH/YscL/OrgB/HrpE, SctL family (COG1317): BBF96_RS11165 (WP_127017231.1, 245 aa)
- SctN, Flagellar biosynthesis/Type III secretion system ATPase FliI/YscN/InvC/EscN, SctN family (COG1157): BBF96_RS11160 (WP_127017230.1, 437 aa)
- SctQ, Flagellar biosynthesis/Type III secretion system protein FliN/YscQ/SpaO/HrcQ, SctQ family (COG1886): BBF96_RS11100 (WP_127017218.1, 404 aa)
- YlqH, Type III secretion system substrate exporter, FlhB-like (COG2257): BBF96_RS05250 (WP_127016171.1, 89 aa)
- YopM, Type III secretion system effector YopM, contains leucine-rich repeats (COG4886): BBF96_RS05640 (WP_164730914.1, 1674 aa), BBF96_RS05645 (WP_127016244.1, 521 aa), BBF96_RS07520 (WP_164730953.1, 257 aa), BBF96_RS15365 (WP_127017949.1, 516 aa)
Not found in this genome: LcrH (COG6021), LcrQ (COG6030), SctA (COG6009), SctB (COG6010), SctD (COG6011), SctE (COG5613), SctF (COG6012), SctG (COG3126), SctI (COG6013), SctJ (COG4669), SctK (COG6014), SctO (COG6015), SctP (COG6016), SctR (COG4790), SctS (COG4794), SctT (COG4791), SctU (COG4792), SctV (COG4789), SctW (COG6017), SycN (COG6023), TyeA (COG6024), YopE (COG6025), YopH (COG5599), YopP (COG6026), YopR (COG6028), YopT (COG6029), YscB (COG6020), YscE (COG6019), YscG (COG6018), YscX (COG6022)

Pathway or system: Type III secretion system.
